Organism: Legionella quinlivanii. Proteins placed by automatic annotation (unreviewed entries).

Sub-pathway: FAD from FMN
Step 1 of 1: FAD synthase (EC 2.7.7.2); riboflavin kinase (EC 2.7.1.26). Genes: ribF_1 (Lqui_0576, A0A0W0Y537)
  FMN + ATP + H(+) = FAD + diphosphate [RHEA:17237]
  riboflavin + ATP = FMN + ADP + H(+) [RHEA:14357]

Pathway: FAD biosynthesis (cofactor biosynthesis) in Legionella quinlivanii.
